# Polynucleobacter asymbioticus MT-CBaFAMC5

Carbohydrate-active enzymes of this genome, by CAZy family (locus or protein name [GenBank protein]).
Taxonomy ID: 576611
Lineage: cellular organisms; Bacteria; Pseudomonadati; Pseudomonadota; Betaproteobacteria; Burkholderiales; Burkholderiaceae; Polynucleobacter
Glycoside Hydrolases (GH) in 7 proteins; GlycosylTransferases (GT) in 40 proteins; Carbohydrate Esterases (CE) in 1 proteins; Carbohydrate-Binding Modules (CBM) in 1 proteins

GH3
  ICV00_00600 (NagZ) [QWD92812.1]
GH23
  ICV00_02715 [QWD93198.1]
  ICV00_08235 [QWD93623.1]
  ICV00_05055 [QWD92093.1]
GH33
  ICV00_00415 [QWD92778.1]
GH102
  ICV00_03900 [QWD93403.1]
GH103
  ICV00_00840 [QWD92857.1]
GT2
  ICV00_00495 [QWD92794.1]
  ICV00_05445 [QWD92169.1]
  ICV00_04750 [QWD92039.1]
  ICV00_01910 [QWD93051.1]
  ICV00_04845 [QWD92056.1]
  ICV00_05440 [QWD92168.1]
  ICV00_04405 [QWD91975.1]
  ICV00_04920 [QWD92069.1]
GT4
  ICV00_04850 [QWD92057.1]
  ICV00_04755 [QWD92040.1]
  ICV00_08095 [QWD92622.1]
  ICV00_04855 [QWD92058.1]
GT4+GT4
  ICV00_04790 [QWD92047.1]
GT8
  ICV00_08580 (fragment) [QWD92705.1]
  ICV00_08575 (fragment) [QWD92704.1]
GT9
  ICV00_01890 (WaaF) [QWD93048.1]
  ICV00_06340 [QWD92324.1]
  ICV00_05435 [QWD92167.1]
  ICV00_04450 (WaaC) [QWD91983.1]
GT10
  ICV00_04415 [QWD91977.1]
GT11
  ICV00_04705 [QWD92031.1]
  ICV00_04745 [QWD92038.1]
GT19
  ICV00_06185 (LpxB) [QWD92295.1]
GT25
  ICV00_04395 [QWD91973.1]
GT28
  ICV00_03985 (MurG) [QWD93542.1]
GT30
  ICV00_01770 [QWD93510.1]
GT32
  ICV00_04700 [QWD92030.1]
  ICV00_04735 [QWD92036.1]
  ICV00_04890 [QWD92063.1]
GT41
  ICV00_02980 [QWD93246.1]
  ICV00_01915 [QWD93052.1]
  ICV00_01805 [QWD93031.1]
GT51
  ICV00_03595 [QWD93350.1]
  ICV00_04245 (MtgA) [QWD93466.1]
GT83
  ICV00_00485 [QWD92792.1]
GT104
  ICV00_00590 (EarP) [QWD92810.1]
GT114
  ICV00_04695 [QWD92029.1]
GT119
  ICV00_02845 (RodA) [QWD93221.1]
  ICV00_03980 (FtsW) [QWD93419.1]
GTnc
  ICV00_04385 [QWD91971.1]
CE11
  ICV00_04020 [QWD93426.1]
CBM50
  ICV00_06705 [QWD92392.1]